S-adenosyl-L-methionine biosynthesis in Pandoraea communis

Class: Amino-acid biosynthesis. Proteins placed by automatic annotation (unreviewed entries).

Sub-pathway: S-adenosyl-L-methionine from L-methionine
Step 1 of 1: methionine adenosyltransferase (EC 2.5.1.6). Genes: metK (PCO31111_00591, A0A5E4S5L1)
  L-methionine + ATP + H2O = S-adenosyl-L-methionine + phosphate + diphosphate [RHEA:21080]
